AGORA2 Coprococcus comes ERR1022427: Pyrimidine synthesis
Organism: Coprococcus comes ERR1022427
12 reactions and 19 genes.

1. Carbamoyl-Phosphate Synthase (Glutamine-Hydrolysing) (CBPS), EC 6.3.5.5
   2 ATP + L-glutamine + H2O + Bicarbonate → 2 ADP + Carbamoyl phosphate + L-glutamate + 2 H+ + phosphate  (cytosol)
   Genes: ERR1022427.contigs.RAST.CDS.2937 and ERR1022427.contigs.RAST.CDS.2938
   Rhea 18636; KEGG R00575; MetaNetX MNXR96485

2. aspartate carbamoyltransferase (ASPCT), EC 2.1.3.2
   L-aspartate + Carbamoyl phosphate → N-Carbamoyl-L-aspartate + H+ + phosphate  (cytosol)
   Genes: ERR1022427.contigs.RAST.CDS.1374 or ERR1022427.contigs.RAST.CDS.1373
   Rhea 20016; KEGG R01397; MetaNetX MNXR96080

3. Dihydroorotase (DHORTS), EC 3.5.2.3
   (S)-dihydroorotate + H2O ⇌ N-Carbamoyl-L-aspartate + H+  (cytosol)
   Genes: ERR1022427.contigs.RAST.CDS.3288
   Rhea 24299; KEGG R01993; MetaNetX MNXR97428

4. CTP Synthase (Glutamine) (CTPS2), EC 6.3.4.2
   ATP + L-glutamine + H2O + UTP → ADP + CTP + L-glutamate + 2 H+ + phosphate  (cytosol)
   Genes: ERR1022427.contigs.RAST.CDS.3215
   Rhea 26429; KEGG R00573; MetaNetX MNXR96945

5. dihydoorotic acid dehydrogenase (quinone8) (DHORD2), EC 1.3.5.2
   (S)-dihydroorotate + Ubiquinone-8 → Orotate + Ubiquinol-8  (cytosol)
   Genes: ERR1022427.contigs.RAST.CDS.2561 and ERR1022427.contigs.RAST.CDS.2562
   MetaNetX MNXR68704

6. Orotidine-5-phosphate pyrophosphate phosphoribosyltransferase (OROTPT), EC 2.4.2.10
   Orotate + 5-Phospho-alpha-D-ribose 1-diphosphate → Orotidine 5-phosphate + Diphosphate  (cytosol)
   Genes: ERR1022427.contigs.RAST.CDS.2563
   MetaNetX MNXR69599

7. Orotidine-5-Phosphate Decarboxylase (OMPDC), EC 4.1.1.23
   H+ + Orotidine 5-phosphate → CO2 + UMP  (cytosol)
   Genes: ERR1022427.contigs.RAST.CDS.2560
   Rhea 11599; KEGG R00965; MetaNetX MNXR102190

8. dihydroorotic acid (menaquinone-8) (DHORD5), EC 1.3.5.2
   (S)-dihydroorotate + Menaquinone 8 → Menaquinol 8 + Orotate  (cytosol)
   Genes: ERR1022427.contigs.RAST.CDS.2561 and ERR1022427.contigs.RAST.CDS.2562
   MetaNetX MNXR26702

9. Uridine Kinase (ATP:Uridine) (URIK1), EC 2.7.1.213, 2.7.1.48
   ATP + Uridine → ADP + H+ + UMP  (cytosol)
   Genes: ERR1022427.contigs.RAST.CDS.2980
   KEGG R00964; MetaNetX MNXR105162

10. uridine kinase (GTP:Uridine) (URIK2), EC 2.7.1.48
   GTP + Uridine → GDP + H+ + UMP  (cytosol)
   Genes: ERR1022427.contigs.RAST.CDS.2980
   KEGG R00968; MetaNetX MNXR105163

11. uridine kinase (ITP:Uridine) (URIK3), EC 2.7.1.48
   ITP(3-) + Uridine → H+ + IDP(3-) + UMP  (cytosol)
   Genes: ERR1022427.contigs.RAST.CDS.2980
   KEGG R00970; MetaNetX MNXR105164

12. yUMP synthetase (YUMPS), EC 4.2.1.70
   alpha-D-Ribose 5-phosphate + uracil ⇌ H2O + Pseudouridine 5-phosphate  (cytosol)
   Genes: ((ERR1022427.contigs.RAST.CDS.1716 or ERR1022427.contigs.RAST.CDS.1749 or ERR1022427.contigs.RAST.CDS.2274) and ERR1022427.contigs.RAST.CDS.2481) or unknown genes and ERR1022427.contigs.RAST.CDS.2248 and (ERR1022427.contigs.RAST.CDS.902 or ERR1022427.contigs.RAST.CDS.1655) and ERR1022427.contigs.RAST.CDS.2243 and unknown gene)
   MetaNetX MNXR70083